Cysteine and methionine metabolism in unclassified Prevotellaceae (metagenomic species pangenome msp_1828)
Subsystem of Gut microbiome atlas model msp_1828, a genome-scale metabolic model of unclassified Prevotellaceae (metagenomic species pangenome msp_1828). It holds 18 reactions.
The model file names no subsystems; reactions are grouped by the subsystem or pathway that their identifiers have in BiGG, VMH, KEGG or MetaCyc, so a group may be only a fragment of its pathway.

reaction | equation | compartment | EC | gene rule | PMID
serine O-acetyltransferase | Acetyl-CoA + L-Serine → CoA + O-Acetyl-L-serine | cytosol | 2.3.1.30 | - | -
O3-Acetyl-L-serine acetate-lyase (adding hydrogen sulfide) | H2S + O-Acetyl-L-serine → Acetate + H+ + L-Cysteine | cytosol | 2.5.1.47, 2.5.1.65, 4.2.99.8 | - | -
L-Cysteine L-homocysteine-lyase (deaminating) | H2O + L-Cysteine → NH3 + Pyruvate + H2S | cytosol | 4.1.99.1, 4.4.1.1, 4.4.1.8 | - | -
L-Cystine Lysteine-lyase (deaminating) | H2O + L-Cystine ⇌ NH3 + Pyruvate + Thiocysteine | cytosol | 4.4.1.1, 4.4.1.8 | - | -
O-Acetyl-L-homoserine acetate-lyase (adding methanethiol) | H2S + O-Acetyl-L-homoserine → Acetate + H+ + Homocysteine | cytosol | 2.5.1.49, 4.2.99.8, 4.2.99.10 | - | -
S-Adenosyl-L-homocysteine hydrolase | Adenosine + Homocysteine → H2O + S-Adenosyl-homocysteine | cytosol | 3.3.1.1 | - | -
S-Adenosyl-L-homocysteine homocysteinylribohydrolase | H2O + S-Adenosyl-homocysteine ⇌ Adenine + S-Ribosylhomocysteine | cytosol | 3.2.2.9 | - | -
Methylthioadenosine methylthioribohydrolase | H2O + 5-Methylthioadenosine ⇌ Adenine + 5-Methylthio-D-ribose | cytosol | 3.2.2.16, 3.2.2.9 | - | -
5-Methyltetrahydrofolate:L-homocysteine S-methyltransferase | 5-Methyltetrahydrofolate + Homocysteine → L-Methionine + Tetrahydrofolate | cytosol | 2.1.1.13, 2.1.1.14 | - | -
ATP:L-methione S-adenosyltransferase | H2O + ATP + L-Methionine ⇌ Phosphate + PPi + S-Adenosyl-L-methionine | cytosol | 2.5.1.6 | - | -
L-Cysteine:2-oxoglutarate aminotransferase | 2-Oxoglutarate + L-Cysteine ⇌ L-Glutamate + Mercaptopyruvate | cytosol | 2.6.1.3, 2.6.1.1 | - | -
L-Cysteate:2-oxoglutarate aminotransferase | 2-Oxoglutarate + L-Cysteate ⇌ L-Glutamate + 3-Sulfopyruvate | cytosol | 2.6.1.1 | - | -
3-Sulfino-L-alanine:2-oxoglutarate aminotransferase | L-Glutamate + 3-Sulfinopyruvate → 2-Oxoglutarate + 3-Sulfinoalanine | cytosol | 2.6.1.1 | - | -
L-Serine hydro-lyase (deaminating) | L-Serine ⇌ H2O + Dehydroalanine | cytosol | 4.3.1.17 | - | -
Acetyl-CoA:L-homoserine O-acetyltransferase | Acetyl-CoA + L-Homoserine → CoA + O-Acetyl-L-homoserine | cytosol | 2.3.1.31 | - | -
O-Acetyl-L-homoserine acetate-lyase (adding methanethiol) | H2S2O3 + O-Acetyl-L-homoserine + trdrd → Acetate + Sulfite + Homocysteine + trdox | cytosol | 2.5.1.49 | - | -
Succinyl-CoA:L-homoserine O-succinyltransferase | Succinyl-CoA + L-Homoserine → CoA + O-Succinyl-L-homoserine | cytosol | 2.3.1.46 | - | -
L-methionine:oxidized-thioredoxin S-oxidoreductase | L-Methionine S-oxide + trdrd → H2O + L-Methionine + trdox | cytosol | 1.8.4.13, 1.8.4.14 | - | -